Ubiquinone biosynthesis in Pelagovum pacificum

Class: Cofactor biosynthesis. Proteins placed by automatic annotation (unreviewed entries).

Member: 4-hydroxybenzoate polyprenyltransferase (EC 2.5.1.39). Genes: ubiA (FHY64_16590, A0A5C5GCD1)
  all-trans-octaprenyl diphosphate + 4-hydroxybenzoate = 4-hydroxy-3-(all-trans-octaprenyl)benzoate + diphosphate [RHEA:27782]
Member: 2-methoxy-6-polyprenyl-1,4-benzoquinol methylase (EC 2.1.1.201); demethylmenaquinone methyltransferase (EC 2.1.1.163). Genes: ubiE (FHY64_11530, A0A5C5GH07)
  a 2-methoxy-6-(all-trans-polyprenyl)benzene-1,4-diol + S-adenosyl-L-methionine = a 5-methoxy-2-methyl-3-(all-trans-polyprenyl)benzene-1,4-diol + S-adenosyl-L-homocysteine + H(+) [RHEA:28286]
  a 2-demethylmenaquinol + S-adenosyl-L-methionine = a menaquinol + S-adenosyl-L-homocysteine + H(+) [RHEA:42640]
Member: 3-demethylubiquinol 3-O-methyltransferase (EC 2.1.1.64); 2-polyprenyl-6-hydroxyphenol methylase (EC 2.1.1.222). Genes: ubiG (FHY64_12000, A0A5C5GJ94)
  a 3-demethylubiquinol + S-adenosyl-L-methionine = a ubiquinol + S-adenosyl-L-homocysteine + H(+) [RHEA:44380]
  a 3-(all-trans-polyprenyl)benzene-1,2-diol + S-adenosyl-L-methionine = a 2-methoxy-6-(all-trans-polyprenyl)phenol + S-adenosyl-L-homocysteine + H(+) [RHEA:31411]
Other members. Genes: FHY64_14035 (A0A5C5GC24), FHY64_11005 (A0A5C5GGE9), ubiB (FHY64_11535, A0A5C5GJ14)
